Organism: Melittangium boletus DSM 14713. Proteins placed by automatic annotation (unreviewed entries).

Sub-pathway: glutathione from L-cysteine and L-glutamate
Step 2 of 2: glutathione synthase (EC 6.3.2.3). Genes: gshB (MEBOL_003393, A0A250IFB6)
  gamma-L-glutamyl-L-cysteine + glycine + ATP = glutathione + ADP + phosphate + H(+) [RHEA:13557]

Pathway: glutathione biosynthesis (sulfur metabolism) in Melittangium boletus DSM 14713.
